A KEGG organism pathway
Organism: Xanthomonas cucurbitae (Prokaryotes > Bacteria > other Gammaproteobacteria > Xanthomonas)
Derived from the reference map by orthology, which does not show that the pathway is active here.
Only part of this genome's gene assignments is listed here.

Reaction sequence 1 (genes listed for only part of it)
1. 3-Phospho-D-glycerate => 3-Phosphonooxypyruvate. 3-Phospho-D-glycerate + NAD+ <=> 3-Phosphonooxypyruvate + NADH + H+ (R01513, EC 1.1.1.95). Catalysed by D-3-phosphoglycerate dehydrogenase / 2-oxoglutarate reductase: EBN15_07885.
2. 3-Phosphonooxypyruvate => O-Phospho-L-serine. O-Phospho-L-serine + 2-Oxoglutarate <=> 3-Phosphonooxypyruvate + L-Glutamate (R04173, EC 2.6.1.52). Catalysed by phosphoserine aminotransferase: serC (EBN15_07000).
3. O-Phospho-L-serine => L-Serine. Reaction R00582.

Further reactions
  Glycine => L-Serine. 5,10-Methylenetetrahydrofolate + Glycine + H2O <=> Tetrahydrofolate + L-Serine (R00945, EC 2.1.2.1). Catalysed by glycine hydroxymethyltransferase: EBN15_02800.
  2-Phospho-D-glycerate <=> Phosphoenolpyruvate. 2-Phospho-D-glycerate <=> Phosphoenolpyruvate + H2O (R00658, EC 4.2.1.11). Catalysed by enolase 1/2/3: EBN15_07365.
  Phosphoenolpyruvate => Oxaloacetate. Orthophosphate + Oxaloacetate <=> H2O + Phosphoenolpyruvate + CO2 (R00345, EC 4.1.1.31). Catalysed by phosphoenolpyruvate carboxylase: EBN15_03090.
  Oxaloacetate => (S)-Malate. (S)-Malate + NAD+ <=> Oxaloacetate + NADH + H+ (R00342, EC 1.1.1.37). Catalysed by malate dehydrogenase: EBN15_03950.
  Acetate <=> Acetyl-CoA. ATP + Acetate + CoA <=> AMP + Diphosphate + Acetyl-CoA (R00235, EC 6.2.1.1). Catalysed by acetyl-CoA synthetase: acs (EBN15_00675).
  (2R)-3-Sulfolactate => 3-Sulfopyruvate. (2R)-3-Sulfolactate + NAD+ <=> 3-Sulfopyruvate + NADH + H+ (R07136, EC 1.1.1.37). Catalysed by malate dehydrogenase: EBN15_03950.
  Glycerone phosphate <=> D-Fructose 1,6-bisphosphate. D-Fructose 1,6-bisphosphate <=> Glycerone phosphate + D-Glyceraldehyde 3-phosphate (R01068, EC 4.1.2.13). Catalysed by fructose-bisphosphate aldolase, class I: EBN15_14785.
  D-Fructose 1,6-bisphosphate => D-Fructose 6-phosphate. D-Fructose 1,6-bisphosphate + H2O <=> D-Fructose 6-phosphate + Orthophosphate (R00762, EC 3.1.3.11). Catalysed by fructose-1,6-bisphosphatase I: EBN15_00990.
  D-Fructose 6-phosphate => D-Fructose 1,6-bisphosphate. ATP + D-Fructose 6-phosphate <=> ADP + D-Fructose 1,6-bisphosphate (R00756, EC 2.7.1.11). Catalysed by ATP-dependent phosphofructokinase / diphosphate-dependent phosphofructokinase: EBN15_15355.
  L-Serine => 5,10-Methylenetetrahydromethanopterin. L-Serine + 5,6,7,8-Tetrahydromethanopterin <=> 5,10-Methylenetetrahydromethanopterin + Glycine + H2O (R09099, EC 2.1.2.1). Catalysed by glycine hydroxymethyltransferase: EBN15_02800.
  2-Phospho-D-glycerate <=> 3-Phospho-D-glycerate (R01518, EC 5.4.2.11). Catalysed by 2,3-bisphosphoglycerate-dependent phosphoglycerate mutase: EBN15_12380.
  Pyruvate => Phosphoenolpyruvate. ATP + Pyruvate + H2O <=> AMP + Phosphoenolpyruvate + Orthophosphate (R00199, EC 2.7.9.2). Catalysed by pyruvate, water dikinase: EBN15_10950.
  S-(Hydroxymethyl)glutathione => S-Formylglutathione. S-(Hydroxymethyl)glutathione + NAD+ <=> S-Formylglutathione + NADH + H+ (R06983, EC 1.1.1.284). Catalysed by S-(hydroxymethyl)glutathione dehydrogenase / alcohol dehydrogenase: EBN15_15740.
  S-Formylglutathione => Formate. S-Formylglutathione + H2O <=> Formate + Glutathione (R00527, EC 3.1.2.12). Catalysed by S-formylglutathione hydrolase: fghA (EBN15_15735).

The pathway described above: Methane metabolism - Xanthomonas cucurbitae
KEGG pathway xcz00680
Class: Metabolism > Energy metabolism

Methane is metabolized principally by methanotrophs and methanogens in the global carbon cycle. Methanotrophs consume methane as the only source of carbon, while methanogens produce methane as a metabolic byproduct. Methylotrophs, which are microorganisms that can obtain energy for growth by oxidizing one-carbon compounds, such as methanol and methane, are situated between methanotrophs and methanogens. Methanogens can obtain energy for growth by converting a limited number of substrates to methane under anaerobic conditions. Three types of methanogenic pathways are known: CO2 to methane, methanol to methane, and acetate to methane. Methanogens use 2-mercaptoethanesulfonate (CoM; coenzyme M) as the terminal methyl carrier in methanogenesis and have four enzymes for CoM biosynthesis. Coenzyme B-Coenzyme M heterodisulfide reductase (Hdr), requiring for the final reaction steps of methanogenic pathway, is divided into two types: cytoplasmic HdrABC in most methanogens and membrane-bound HdrED in Methanosarcina species. In methanotrophs and methyltrophs methane is oxidized to form formaldehyde, which is at the diverging point for further oxidation to CO2 for energy source and assimilation for biosynthesis. There are three pathways that convert formaldehyde to C2 or C3 compounds: serine pathway, ribulose monophosphate pathway, and xylulose monophosphate pathway. The first two pathways are found in prokaryotes and the third is found in yeast. As a special case of methylotrophs, various amines can be used as carbon sources in trimethylamine metabolism.
